EMBL GEMs Actinokineospora bangkokensis 44EHW: genome-scale metabolic model of Actinokineospora bangkokensis 44EHW
Built automatically with CarveMe from the RefSeq genome (Machado et al. 2018, PMID 30192979).

The model has 1648 reactions, 1162 metabolites and 980 genes. Metabolites by compartment: cytosol 834, periplasm 169, extracellular space 159.
The model file names no subsystems; reactions are grouped by the subsystem or pathway that their identifiers have in BiGG, VMH, KEGG or MetaCyc, so a group may be only a fragment of its pathway.

Subsystems (reactions, genes):
- Exchange and demand reactions: 162, 0
- Cofactor and Prosthetic Group Biosynthesis: 127, 125
- Transport, Inner Membrane: 124, 66
- Cell Envelope Biosynthesis: 110, 54
- Nucleotide Salvage Pathway: 106, 74
- Alternate Carbon Metabolism: 84, 89
- Transport: 82, 60
- Glycerophospholipid metabolism: 73, 21
- Transport, Outer Membrane Porin: 54, 3
- Membrane Lipid Metabolism: 51, 36
- Arginine and proline metabolism: 37, 39
- Transport, extracellular: 33, 19
- Inorganic Ion Transport and Metabolism: 28, 22
- Murein Recycling: 26, 20
- Purine and Pyrimidine Biosynthesis: 22, 29
- Methionine Metabolism: 22, 18
- Reactions with no subsystem: 22, 17
- Glycolysis / Gluconeogenesis: 21, 39
- Tyrosine, Tryptophan, and Phenylalanine Metabolism: 20, 24
- Valine, leucine, and isoleucine metabolism: 19, 24
- Oxidative Phosphorylation: 17, 27
- Histidine metabolism: 16, 19
- Folate Metabolism: 15, 12
- Threonine and Lysine Metabolism: 14, 19
- Fatty acid synthesis: 13, 7
- Transport, Outer Membrane: 12, 2
- Membrane Metabolism: 12, 8
- Murein Biosynthesis: 11, 8
- Citric Acid Cycle: 11, 20
- Nitrogen metabolism: 11, 8
- Fatty Acid Metabolism: 11, 6
- Pentose phosphate pathway: 11, 15
- Carbohydrates and related molecules: 10, 5
- Pyruvate metabolism: 10, 14
- Cysteine Metabolism: 10, 22
- Amino acids and related molecules: 9, 8
- Glycine and Serine Metabolism: 9, 15
- Alanine and Aspartate Metabolism: 8, 8
- Vitamins and Cofactor Biosynthesis: 7, 5
- Redox Metabolism: 7, 8
- Sulfur metabolism: 7, 4
- Phosphate and sulfur: 7, 1
- Aromatic Compounds Degradation, B Ketoadipate pathway: 6, 6
- Lipids: 6, 7
- Fatty acid activation: 6, 7
- Nucleotides and nucleic acids: 5, 1
- Aromatic Compound degradation: 5, 6
- TCA cycle: 5, 8
- Methylglyoxal Metabolism: 5, 8
- 4 hydroxyphenylacetate catabolism: 5, 3
- Polyprenyl Metabolism: 5, 2
- Central Metabolism: 5, 10
- Anaplerotic Reactions: 5, 7
- Pyrimidine metabolism: 4, 3
- Valine, leucine and isoleucine degradation: 4, 4
- Glycine, serine, alanine, and threonine metabolism: 4, 5
- NAD Metabolism: 4, 2
- Fatty Acid Degradation: 3, 9
- Propanoate metabolism: 3, 9
- Butanoate metabolism: 3, 3
- Nucleotide Metabolism: 3, 3
- Amino Acid Metabolism: 3, 5
- Starch and sucrose metabolism: 3, 5
- Membrane bioenergetics: 3, 3
- Galactose metabolism: 3, 2
- Glutamate metabolism: 3, 4
- Glyoxylate Metabolism: 3, 2
- Glycolysis: 2, 2
- PHAs Metabolism: 2, 1
- Purine synthesis: 2, 1
- Glycerolipid metabolism: 2, 4
- Purine metabolism: 2, 2
- Other Amino Acid Metabolism: 2, 2
- Glycine, serine and threonine metabolism: 2, 2
- Folate biosynthesis: 2, 1
- Riboflavin metabolism: 2, 2
- Fructose and mannose metabolism: 2, 2
- Glucan Metabolism: 2, 3
- Glyoxylate and dicarboxylate metabolism: 2, 4
- Putative Transporters: 2, 1
- Channel-type facilitator: 2, 2
- Laminarine Metabolism: 2, 3
- Mannitol Metabolism: 2, 1
- Sugar Metabolism: 2, 2
- Energy Metabolism: 2, 2
- Biomass and maintenance functions: 2, 3
- Gluconeogenesis: 2, 3
- Respiration: 2, 2
- Cofactor Metabolism: 2, 2
- Xylan Metabolism: 2, 2
- Benzoate degradation: 1, 1
- Urea cycle and metabolism of amino groups: 1, 1
- Aminosugars metabolism: 1, 1
- Transport of unknown mechanism: 1, 0
- Thiamine metabolism: 1, 1
- IMP Biosynthesis: 1, 3
- Ubiquinone Biosynthesis: 1, 1
- UTP/CTP de novo Synthesis: 1, 1
- Phenylacetyl-CoA pathway: 1, 4
- Methane metabolism: 1, 2
- Wood Ljungadhl Pathway: 1, 1
- Photosynthesis: 1, 0
- Respiratory chain: 1, 2
- One carbon pool by folate: 1, 2
- Tyrosine metabolism: 1, 2
- Terpenoid backbone biosynthesis: 1, 1
- Fatty acid elongation: 1, 2
- Inositol phosphate metabolism: 1, 1
- 1 2 Propanediol Catabolism: 1, 1
- Inositol Metabolism: 1, 1
- Nicotinate and nicotinamide metabolism: 1, 1
- Other: 1, 0
- Photorespiration/Glyoxylate Degredation: 1, 1
- Aromatic Acid Breakdown: 1, 2
- Phenylalanine metabolism: 1, 5
- CoA Biosynthesis: 1, 1
- Vitamin B6 metabolism: 1, 1
- Pyridoxine Metabolism: 1, 1
- Nucleotides: 1, 2
- Secondary transporters: 1, 0
- Alanine, aspartate and glutamate metabolism: 1, 1
- SUC transport: 1, 0
- Cofactor and Prosthetic Group Metabolism: 1, 4
- Tryptophan metabolism: 1, 4
- Aminosugar metabolism: 1, 1
- UREA CYCLE: 1, 3
- Transport, ABC system: 1, 5

Biomass reaction Biomass reaction: 0.000215957 10-Formyltetrahydrofolate + 0.497466 L-Alanine + 0.000215957 S-Adenosyl-L-methionine + 0.286451 L-Arginine + 0.233442 L-Asparagine + 0.233442 L-Aspartate + 52.4155 ATP + 0.00504062 Calcium + 0.00504062 Chloride + 0.000557809 Coenzyme A + 9.68419e-05 Co2+ + 0.129292 CTP + 0.000686609 Cu2+ + 0.0886878 L-Cysteine + 0.0253397 DATP + 0.0261638 DCTP + 0.0261638 DGTP + 0.0253397 DTTP + 0.000215957 Flavin adenine dinucleotide oxidized + 0.00650293 Fe2+ + 0.00756142 Fe3+ + 0.254849 L-Glutamine + 0.254849 L-Glutamate + 0.59329 Glycine + 0.208303 GTP + 47.0666 H2O + 0.0917461 L-Histidine + 0.281354 L-Isoleucine + 0.189029 Potassium + 0.436303 L-Leucine + 0.332324 L-Lysine + 0.148832 L-Methionine + 0.00840103 Magnesium + 0.000215957 5,10-Methylenetetrahydrofolate + 0.000669178 Mn2+ + 9.68419e-05 Menaquinol 8 + 0.00177318 Nicotinamide adenine dinucleotide + 0.000432883 Nicotinamide adenine dinucleotide phosphate + 0.179414 L-Phenylalanine + 0.214074 L-Proline + 0.000215957 Pyridoxal 5'-phosphate + 0.000215957 Riboflavin + 0.208977 L-Serine + 0.004201 Sulfate + 0.000215957 5,6,7,8-Tetrahydrofolate + 0.000215957 Thiamine diphosphate + 0.245675 L-Threonine + 0.0550478 L-Tryptophan + 0.133541 L-Tyrosine + 0.0968419 Undecaprenyl-diphospho-N-acetylmuramoyl-(N-acetylglucosamine)-L-ala-D-glu-meso-2,6-diaminopimeloyl-D-ala-D-ala + 0.139553 UTP + 0.409798 L-Valine + 0.000330231 Zinc => 52.2462 ADP + 52.2462 H+ + 52.242 Phosphate + 0.749462 Diphosphate